Organism: Sutterella wadsworthensis 2_1_59BFAA. Proteins placed by automatic annotation (unreviewed entries).

Sub-pathway: 7,8-dihydrofolate from 2-amino-4-hydroxy-6-hydroxymethyl-7,8-dihydropteridine diphosphate and 4-aminobenzoate
Step 1 of 2: dihydropteroate synthase (EC 2.5.1.15). Genes: HMPREF9465_02354 (K1JIS0)
  (7,8-dihydropterin-6-yl)methyl diphosphate + 4-aminobenzoate = 7,8-dihydropteroate + diphosphate [RHEA:19949]
Step 2 of 2: tetrahydrofolate synthase (EC 6.3.2.17); dihydrofolate synthase (EC 6.3.2.12). Genes: HMPREF9465_00112 (K1JXA5)
  (6S)-5,6,7,8-tetrahydrofolyl-(gamma-L-Glu)(n) + L-glutamate + ATP = (6S)-5,6,7,8-tetrahydrofolyl-(gamma-L-Glu)(n+1) + ADP + phosphate + H(+) [RHEA:10580]
  7,8-dihydropteroate + L-glutamate + ATP = 7,8-dihydrofolate + ADP + phosphate + H(+) [RHEA:23584]
  (6R)-5,10-methylenetetrahydrofolyl-(gamma-L-Glu)(n) + L-glutamate + ATP = (6R)-5,10-methylenetetrahydrofolyl-(gamma-L-Glu)(n+1) + ADP + phosphate + H(+) [RHEA:51912]
  10-formyltetrahydrofolyl-(gamma-L-Glu)(n) + L-glutamate + ATP = 10-formyltetrahydrofolyl-(gamma-L-Glu)(n+1) + ADP + phosphate + H(+) [RHEA:51904]

Sub-pathway: 5,6,7,8-tetrahydrofolate from 7,8-dihydrofolate
Step 1 of 1: dihydrofolate reductase (EC 1.5.1.3). Genes: HMPREF9465_00177 (K1JWW7)
  (6S)-5,6,7,8-tetrahydrofolate + NADP(+) = 7,8-dihydrofolate + NADPH + H(+) [RHEA:15009]

Not placed at a step:
Other members. Genes: HMPREF9465_01731 (K1KG66)

Pathway: tetrahydrofolate biosynthesis (cofactor biosynthesis) in Sutterella wadsworthensis 2_1_59BFAA.
